A KEGG organism pathway
Organism: Ligilactobacillus faecis (Prokaryotes > Bacteria > Bacilli > Ligilactobacillus)
Derived from the reference map by orthology, which does not show that the pathway is active here.

Reactions:
Chloroacetic acid => Glycolate. Chloroacetic acid + H2O <=> Glycolate + Hydrochloric acid (R05287, EC 3.8.1.2). Catalysed by 2-haloacid dehalogenase: QFX10_02070.
trans-3-Chloro-2-propene-1-ol => trans-3-Chloroallyl aldehyde. trans-3-Chloro-2-propene-1-ol + NAD+ <=> trans-3-Chloroallyl aldehyde + NADH + H+ (R05233, EC 1.1.1.1). Catalysed by acetaldehyde dehydrogenase / alcohol dehydrogenase: adhE (QFX10_02430).
cis-3-Chloro-2-propene-1-ol => cis-3-Chloroallyl aldehyde. cis-3-Chloro-2-propene-1-ol + NAD+ <=> cis-3-Chloroallyl aldehyde + NADH + H+ (R05234, EC 1.1.1.1). Catalysed by acetaldehyde dehydrogenase / alcohol dehydrogenase: adhE.

Name of this pathway: Chloroalkane and chloroalkene degradation - Ligilactobacillus faecis
KEGG pathway lfd00625
Class: Metabolism > Xenobiotics biodegradation and metabolism
